Pathway: Cysteine and methionine metabolism - Agromyces mangrovi Wang et al. 2018
KEGG pathway amav00270
Organism: Agromyces mangrovi Wang et al. 2018 (Prokaryotes > Bacteria > Actinomycetota > Agromyces)
The steps and any description are KEGG's general ones. This genome's genes are matched to them by orthology.
Class: Metabolism > Amino acid metabolism

Cysteine biosynthesis, serine => cysteine (module M00021, complete in this genome):
1) L-Serine <=> O-Acetyl-L-serine. L-Serine + Acetyl-CoA <=> O-Acetyl-L-serine + CoA (R00586, EC 2.3.1.30). Catalysed by serine O-acetyltransferase: GCM10025877_28270.
2) O-Acetyl-L-serine + Hydrogen sulfide => L-Cysteine. O-Acetyl-L-serine + Hydrogen sulfide <=> L-Cysteine + Acetate (R00897, EC 2.5.1.47). Catalysed by cysteine synthase: GCM10025877_28280.

Methionine biosynthesis, aspartate => homoserine => methionine (module M00017, partly present):
1) L-Aspartate => 4-Phospho-L-aspartate. ATP + L-Aspartate <=> ADP + 4-Phospho-L-aspartate (R00480, EC 2.7.2.4). Catalysed by aspartate kinase: GCM10025877_26050.
2) 4-Phospho-L-aspartate => L-Aspartate 4-semialdehyde. L-Aspartate 4-semialdehyde + Orthophosphate + NADP+ <=> 4-Phospho-L-aspartate + NADPH + H+ (R02291, EC 1.2.1.11). Catalysed by aspartate-semialdehyde dehydrogenase: asd (GCM10025877_26070).
3) L-Aspartate 4-semialdehyde <=> L-Homoserine. L-Homoserine + NAD+ <=> L-Aspartate 4-semialdehyde + NADH + H+ (R01773, EC 1.1.1.3). Catalysed by homoserine dehydrogenase: thrA (GCM10025877_28220). Alternatively: L-Homoserine + NADP+ <=> L-Aspartate 4-semialdehyde + NADPH + H+ (R01775, EC 1.1.1.3). Catalysed by homoserine dehydrogenase: thrA.
4) L-Homoserine <=> O-Succinyl-L-homoserine. Succinyl-CoA + L-Homoserine <=> CoA + O-Succinyl-L-homoserine (R01777, EC 2.3.1.46). Catalysed by homoserine O-acetyltransferase/O-succinyltransferase: metX (GCM10025877_27930).
5) O-Succinyl-L-homoserine => L-Cystathionine. O-Succinyl-L-homoserine + L-Cysteine <=> L-Cystathionine + Succinate (R03260, EC 2.5.1.48). Catalysed by cystathionine gamma-synthase: metB_1 (GCM10025877_21930), metB_2 (GCM10025877_24770).
6) From the product of step 3: L-Homoserine => O-Phospho-L-homoserine. ATP + L-Homoserine <=> ADP + O-Phospho-L-homoserine (R01771, EC 2.7.1.39). Catalysed by homoserine kinase: thrB (GCM10025877_28240).
7) O-Phospho-L-homoserine => L-Cystathionine. Reaction R13363. No gene is listed for this step.
8) L-Cystathionine => L-Homocysteine. Reaction R01286. No gene is listed for this step.
9) L-Homocysteine => L-Methionine. 5-Methyltetrahydropteroyltri-L-glutamate + L-Homocysteine <=> Tetrahydropteroyltri-L-glutamate + L-Methionine (R04405, EC 2.1.1.14). Catalysed by 5-methyltetrahydropteroyltriglutamate--homocysteine methyltransferase: GCM10025877_30290.

Methionine degradation (module M00035, partly present):
1) L-Methionine => S-Adenosyl-L-methionine. Orthophosphate + Diphosphate + S-Adenosyl-L-methionine <=> ATP + L-Methionine + H2O (R00177, EC 2.5.1.6). Catalysed by S-adenosylmethionine synthetase: metK_1 (GCM10025877_00020), metK_2 (GCM10025877_34460).
2) S-Adenosyl-L-methionine => S-Adenosyl-L-homocysteine. Reaction R04858. No gene is listed for this step.
3) S-Adenosyl-L-homocysteine => L-Homocysteine. S-Adenosyl-L-homocysteine + H2O <=> Adenosine + L-Homocysteine (R00192, EC 3.13.2.1). Catalysed by adenosylhomocysteinase: ahcY (GCM10025877_27470).
4) L-Serine + L-Homocysteine => L-Cystathionine. L-Serine + L-Homocysteine <=> L-Cystathionine + H2O (R01290, EC 4.2.1.22). Catalysed by cystathionine beta-synthase: GCM10025877_21920.

Further reactions:
  5'-Methylthioadenosine => S-Methyl-5-thio-D-ribose 1-phosphate. 5'-Methylthioadenosine + Orthophosphate <=> Adenine + S-Methyl-5-thio-D-ribose 1-phosphate (R01402, EC 2.4.2.28). Catalysed by 5'-methylthioadenosine phosphorylase: GCM10025877_05600.
  Methanethiol => L-Methionine. O-Acetyl-L-homoserine + Methanethiol <=> L-Methionine + Acetate (R00651, EC 2.5.1.49). Catalysed by O-acetylhomoserine (thiol)-lyase: GCM10025877_05140, metY (GCM10025877_27940).
  L-Homoserine => O-Acetyl-L-homoserine. Acetyl-CoA + L-Homoserine <=> CoA + O-Acetyl-L-homoserine (R01776, EC 2.3.1.31). Catalysed by homoserine O-acetyltransferase/O-succinyltransferase: metX.
  O-Acetyl-L-homoserine => L-Homocysteine. O-Acetyl-L-homoserine + Hydrogen sulfide <=> L-Homocysteine + Acetate (R01287, EC 2.5.1.49). Catalysed by O-acetylhomoserine (thiol)-lyase: GCM10025877_05140, metY.
  O-Acetyl-L-homoserine => L-Homocysteine. O-Acetyl-L-homoserine + Thiosulfate + Thioredoxin + H+ <=> L-Homocysteine + Sulfite + Thioredoxin disulfide + Acetate (R02026). Catalysed by cystathionine gamma-synthase: metB_1, metB_2; O-acetylhomoserine (thiol)-lyase: GCM10025877_05140, metY.
  O-Acetyl-L-homoserine => L-Cystathionine. O-Acetyl-L-homoserine + L-Cysteine <=> L-Cystathionine + Acetate (R03217, EC 2.5.1.48). Catalysed by cystathionine gamma-synthase: metB_1, metB_2.
  O-Succinyl-L-homoserine => 2-Oxobutanoate. O-Succinyl-L-homoserine + H2O <=> 2-Oxobutanoate + Succinate + Ammonia (R00999, EC 2.5.1.48). Catalysed by cystathionine gamma-synthase: metB_1, metB_2.
  2-Oxobutanoate <=> (S)-2-Aminobutanoate. (S)-2-Aminobutanoate + 2-Oxoglutarate <=> 2-Oxobutanoate + L-Glutamate (R10991, EC 2.6.1.42). Catalysed by branched-chain amino acid aminotransferase: ilvE (GCM10025877_02240).
  O-Succinyl-L-homoserine => L-Homocysteine. O-Succinyl-L-homoserine + Hydrogen sulfide <=> L-Homocysteine + Succinate (R01288, EC 2.5.1.48). Catalysed by cystathionine gamma-synthase: metB_1, metB_2.
  3-Sulfino-L-alanine => 3-Sulfinylpyruvate. 3-Sulfino-L-alanine + 2-Oxoglutarate <=> 3-Sulfinylpyruvate + L-Glutamate (R02619, EC 2.6.1.1). Catalysed by aspartate aminotransferase: GCM10025877_20710; aspartate aminotransferase: GCM10025877_15220.
  Mercaptopyruvate => 3-Mercaptolactate. 3-Mercaptolactate + NAD+ <=> Mercaptopyruvate + NADH + H+ (R03104, EC 1.1.1.27). Catalysed by L-lactate dehydrogenase: ldh_1 (GCM10025877_00810).
  Mercaptopyruvate => Pyruvate. Mercaptopyruvate + Thioredoxin <=> Hydrogen sulfide + Pyruvate + Thioredoxin disulfide (R03105, EC 2.8.1.2). Catalysed by thiosulfate/3-mercaptopyruvate sulfurtransferase: GCM10025877_00530, GCM10025877_05220, GCM10025877_11370.
  L-Cysteine <=> Mercaptopyruvate. L-Cysteine + 2-Oxoglutarate <=> Mercaptopyruvate + Glutamate (R00896, EC 2.6.1.1). Catalysed by aspartate aminotransferase: GCM10025877_20710; aspartate aminotransferase: GCM10025877_15220.
  L-Cysteate <=> 3-Sulfopyruvate. L-Cysteate + 2-Oxoglutarate <=> 3-Sulfopyruvate + L-Glutamate (R02433, EC 2.6.1.1). Catalysed by aspartate aminotransferase: GCM10025877_20710; aspartate aminotransferase: GCM10025877_15220.
  L-Serine => Dehydroalanine. L-Serine <=> Dehydroalanine + H2O (R00590, EC 4.3.1.17). Catalysed by L-serine dehydratase: sdaA (GCM10025877_09190).
  O-Phospho-L-serine <=> 3-Phosphonooxypyruvate. O-Phospho-L-serine + 2-Oxoglutarate <=> 3-Phosphonooxypyruvate + L-Glutamate (R04173, EC 2.6.1.52). Catalysed by phosphoserine aminotransferase: serC (GCM10025877_05990).
  3-Phosphonooxypyruvate <=> 3-Phospho-D-glycerate. 3-Phospho-D-glycerate + NAD+ <=> 3-Phosphonooxypyruvate + NADH + H+ (R01513, EC 1.1.1.95). Catalysed by D-3-phosphoglycerate dehydrogenase / 2-oxoglutarate reductase: GCM10025877_02300.
  O-Phospho-L-serine => L-Cysteine. O-Phospho-L-serine + Hydrogen sulfide <=> L-Cysteine + Orthophosphate (R07274, EC 2.5.1.47). Catalysed by cysteine synthase: GCM10025877_28280.
  1-Aminocyclopropane-1-carboxylate => 2-Oxobutanoate. 1-Aminocyclopropane-1-carboxylate + H2O <=> 2-Oxobutanoate + Ammonia (R00997, EC 3.5.99.7). Catalysed by 1-aminocyclopropane-1-carboxylate deaminase: GCM10025877_24630.
  (2R)-3-Sulfolactate <=> 3-Sulfopyruvate. (2R)-3-Sulfolactate + NAD+ <=> 3-Sulfopyruvate + NADH + H+ (R07136, EC 1.1.1.37). Catalysed by malate dehydrogenase: mdh (GCM10025877_09260).

Modules complete in this genome:
  Cysteine biosynthesis, serine => cysteine (M00021)
